A KEGG organism pathway
Organism: Thermodesulfobium acidiphilum (Prokaryotes > Bacteria > Thermodesulfobiota > Thermodesulfobium)
Projected from a reference pathway through KEGG orthologs, so not all of it need apply to this organism.
Only part of this genome's gene assignments is listed here.

## Reaction sequence 1 (genes listed for only part of it)
1) CO2 + D-Ribulose 1,5-bisphosphate => 3-Phospho-D-glycerate. D-Ribulose 1,5-bisphosphate + CO2 + H2O <=> 2 3-Phospho-D-glycerate (R00024, EC 4.1.1.39). Catalysed by ribulose-bisphosphate carboxylase large chain: TDSAC_0401.
2) 3-Phospho-D-glycerate => 3-Phospho-D-glyceroyl phosphate. ATP + 3-Phospho-D-glycerate <=> ADP + 3-Phospho-D-glyceroyl phosphate (R01512, EC 2.7.2.3). Catalysed by phosphoglycerate kinase: TDSAC_0406, TDSAC_1599.
3) 3-Phospho-D-glyceroyl phosphate => D-Glyceraldehyde 3-phosphate. D-Glyceraldehyde 3-phosphate + Orthophosphate + NAD+ <=> 3-Phospho-D-glyceroyl phosphate + NADH + H+ (R01061, EC 1.2.1.12). Catalysed by glyceraldehyde 3-phosphate dehydrogenase (phosphorylating): TDSAC_0405, TDSAC_1598.
4) D-Glyceraldehyde 3-phosphate <=> Glycerone phosphate (R01015, EC 5.3.1.1). Catalysed by triosephosphate isomerase (TIM): TDSAC_1600.
5) D-Glyceraldehyde 3-phosphate + Glycerone phosphate => D-Fructose 1,6-bisphosphate. D-Fructose 1,6-bisphosphate <=> Glycerone phosphate + D-Glyceraldehyde 3-phosphate (R01068, EC 4.1.2.13). Catalysed by fructose-bisphosphate aldolase, class II: TDSAC_1156.
6) D-Fructose 1,6-bisphosphate => D-Fructose 6-phosphate. D-Fructose 1,6-bisphosphate + H2O <=> D-Fructose 6-phosphate + Orthophosphate (R00762, EC 3.1.3.11). Catalysed by fructose-1,6-bisphosphatase I: TDSAC_0407, TDSAC_1155.
7) D-Fructose 6-phosphate + D-Glyceraldehyde 3-phosphate <=> D-Erythrose 4-phosphate + D-Xylulose 5-phosphate (R01067, EC 2.2.1.1). Catalysed by transketolase: TDSAC_0403, TDSAC_0404, TDSAC_0738, TDSAC_0739.
8) D-Erythrose 4-phosphate + Glycerone phosphate => Sedoheptulose 1,7-bisphosphate. Sedoheptulose 1,7-bisphosphate <=> Glycerone phosphate + D-Erythrose 4-phosphate (R01829, EC 4.1.2.13). Catalysed by fructose-bisphosphate aldolase, class II: TDSAC_1156.
9) From the product of step 7: D-Erythrose 4-phosphate + D-Fructose 6-phosphate => Sedoheptulose 7-phosphate + D-Glyceraldehyde 3-phosphate. Sedoheptulose 7-phosphate + D-Glyceraldehyde 3-phosphate <=> D-Erythrose 4-phosphate + D-Fructose 6-phosphate (R08575, EC 2.2.1.2). Catalysed by transaldolase: TDSAC_0400, TDSAC_1154.
10) From the product of step 8: Sedoheptulose 1,7-bisphosphate => Sedoheptulose 7-phosphate. Reaction R01845.
11) Sedoheptulose 7-phosphate + D-Glyceraldehyde 3-phosphate <=> D-Ribose 5-phosphate + D-Xylulose 5-phosphate (R01641, EC 2.2.1.1). Catalysed by transketolase: TDSAC_0403, TDSAC_0404, TDSAC_0738, TDSAC_0739.
12) D-Ribose 5-phosphate <=> D-Ribulose 5-phosphate (R01056, EC 5.3.1.6). Catalysed by ribose 5-phosphate isomerase B: TDSAC_0408.
13) From the product of step 11: D-Xylulose 5-phosphate => D-Ribulose 5-phosphate. D-Ribulose 5-phosphate <=> D-Xylulose 5-phosphate (R01529, EC 5.1.3.1). Catalysed by ribulose-phosphate 3-epimerase: TDSAC_0409.
14) D-Ribulose 5-phosphate => D-Ribulose 1,5-bisphosphate. ATP + D-Ribulose 5-phosphate <=> ADP + D-Ribulose 1,5-bisphosphate (R01523, EC 2.7.1.19). Catalysed by phosphoribulokinase: TDSAC_0402.

## Further reactions
- Pyruvate => Phosphoenolpyruvate. ATP + Pyruvate + Orthophosphate <=> AMP + Phosphoenolpyruvate + Diphosphate (R00206, EC 2.7.9.1). Catalysed by pyruvate, orthophosphate dikinase: TDSAC_1469.
- Oxaloacetate => Phosphoenolpyruvate. ATP + Oxaloacetate <=> ADP + Phosphoenolpyruvate + CO2 (R00341, EC 4.1.1.49). Catalysed by phosphoenolpyruvate carboxykinase (ATP): TDSAC_0453.

The pathway described above: Carbon fixation in photosynthetic organisms - Thermodesulfobium acidiphilum
KEGG pathway taci00710
Class: Metabolism > Energy metabolism

## Modules complete in this genome
- Reductive pentose phosphate cycle (Calvin cycle) (M00165)
